Fatty acid beta-oxidation in Uncinocarpus reesii 1704

Class: Lipid metabolism. Proteins placed by automatic annotation (unreviewed entries).

Member: enoyl-CoA hydratase 2 (EC 4.2.1.119); (3R)-hydroxyacyl-CoA dehydrogenase (EC 1.1.1.n12). Genes: UREG_02677 (C4JHA4)
  a (3R)-3-hydroxyacyl-CoA = a (2E)-enoyl-CoA + H2O [RHEA:26526]
  a (3R)-3-hydroxyacyl-CoA + NAD(+) = a 3-oxoacyl-CoA + NADH + H(+) [RHEA:32711]
Other members. Genes: UREG_07897 (C4JXV9)
